Phenylalanine metabolism - Actinoallomurus sp. NBC_01490
KEGG pathway actq00360
Organism: Actinoallomurus sp. NBC_01490 (Prokaryotes > Bacteria > Actinomycetota > Actinoallomurus)
Derived from the reference map by orthology, which does not show that the pathway is active here.
Class: Metabolism > Amino acid metabolism

Trans-cinnamate degradation, trans-cinnamate => acetyl-CoA (module M00545, complete in this genome)
1) trans-Cinnamate => cis-3-(3-Carboxyethenyl)-3,5-cyclohexadiene-1,2-diol. trans-Cinnamate + Oxygen + NADH + H+ <=> cis-3-(3-Carboxyethenyl)-3,5-cyclohexadiene-1,2-diol + NAD+ (R06783, EC 1.14.12.19). Catalysed by 3-phenylpropionate/trans-cinnamate dioxygenase ferredoxin reductase component: OG417_18705, OG417_19725, OG417_26310; 3-phenylpropionate/trans-cinnamate dioxygenase ferredoxin component: OG417_23315, OG417_27540.
2) cis-3-(3-Carboxyethenyl)-3,5-cyclohexadiene-1,2-diol => trans-2,3-Dihydroxycinnamate. Reaction R06785. No gene is listed for this step.
3) From the substrate of step 1: trans-Cinnamate => trans-3-Hydroxycinnamate. Reaction R06781. No gene is listed for this step.
4) trans-3-Hydroxycinnamate => trans-2,3-Dihydroxycinnamate. trans-3-Hydroxycinnamate + Oxygen + NADH + H+ <=> trans-2,3-Dihydroxycinnamate + H2O + NAD+ (R06787, EC 1.14.13.127). Catalysed by 3-(3-hydroxy-phenyl)propionate hydroxylase: OG417_12770, OG417_12780.
5) trans-2,3-Dihydroxycinnamate => 2-Hydroxy-6-ketononatrienedioate. trans-2,3-Dihydroxycinnamate + Oxygen <=> 2-Hydroxy-6-ketononatrienedioate (R06788, EC 1.13.11.16). Catalysed by 2,3-dihydroxyphenylpropionate 1,2-dioxygenase: OG417_12805.
6) 2-Hydroxy-6-ketononatrienedioate => 2-Hydroxy-2,4-pentadienoate. 2-Hydroxy-6-ketononatrienedioate + H2O <=> 2-Hydroxy-2,4-pentadienoate + Fumarate (R06789, EC 3.7.1.14). Catalysed by 2-hydroxy-6-oxonona-2,4-dienedioate hydrolase: OG417_12800.
7) 2-Hydroxy-2,4-pentadienoate => 4-Hydroxy-2-oxopentanoate. 2-Hydroxy-2,4-pentadienoate + H2O <=> 4-Hydroxy-2-oxopentanoate (R02601, EC 4.2.1.80). Catalysed by 2-keto-4-pentenoate hydratase: OG417_12795, OG417_15815, OG417_34535, OG417_40385, OG417_51220.
8) 4-Hydroxy-2-oxopentanoate => Acetaldehyde. Acetaldehyde + Pyruvate <=> 4-Hydroxy-2-oxopentanoate (R00750, EC 4.1.3.39). Catalysed by 4-hydroxy 2-oxovalerate aldolase: dmpG (OG417_34530), dmpG (OG417_40170), dmpG (OG417_51230).
9) Acetaldehyde <=> Acetyl-CoA. Acetaldehyde + CoA + NAD+ <=> Acetyl-CoA + NADH + H+ (R00228, EC 1.2.1.10). Catalysed by acetaldehyde dehydrogenase: OG417_34525, OG417_40165, OG417_51225.

Phenylacetate degradation, phenylaxetate => acetyl-CoA/succinyl-CoA (module M00878, partly present)
1) Phenylacetic acid => Phenylacetyl-CoA. ATP + Phenylacetic acid + CoA <=> AMP + Diphosphate + Phenylacetyl-CoA (R02539, EC 6.2.1.30). Catalysed by phenylacetate-CoA ligase: OG417_41765.
2) Phenylacetyl-CoA => 2-(1,2-Epoxy-1,2-dihydrophenyl)acetyl-CoA. Phenylacetyl-CoA + Oxygen + NADPH + H+ <=> 2-(1,2-Epoxy-1,2-dihydrophenyl)acetyl-CoA + H2O + NADP+ (R09838, EC 1.14.13.149). Catalysed by ring-1,2-phenylacetyl-CoA epoxidase subunit PaaA: paaA (OG417_32370); ring-1,2-phenylacetyl-CoA epoxidase subunit PaaB: paaB (OG417_32365); ring-1,2-phenylacetyl-CoA epoxidase subunit PaaC: paaC (OG417_32360); ring-1,2-phenylacetyl-CoA epoxidase subunit PaaD: paaJ (OG417_32355); ring-1,2-phenylacetyl-CoA epoxidase subunit PaaE: paaK (OG417_32350).
3) 2-(1,2-Epoxy-1,2-dihydrophenyl)acetyl-CoA <=> 2-Oxepin-2(3H)-ylideneacetyl-CoA (R09837, EC 5.3.3.18). Catalysed by 2-(1,2-epoxy-1,2-dihydrophenyl)acetyl-CoA isomerase: OG417_42590, OG417_51995.
4) 2-Oxepin-2(3H)-ylideneacetyl-CoA => 3-Oxo-5,6-dehydrosuberyl-CoA semialdehyde. 2-Oxepin-2(3H)-ylideneacetyl-CoA + H2O <=> 3-Oxo-5,6-dehydrosuberyl-CoA semialdehyde (R09836, EC 3.3.2.12). Catalysed by oxepin-CoA hydrolase / 3-oxo-5,6-dehydrosuberyl-CoA semialdehyde dehydrogenase: paaZ (OG417_36060).
5) 3-Oxo-5,6-dehydrosuberyl-CoA semialdehyde => 3-Oxo-5,6-dehydrosuberyl-CoA. 3-Oxo-5,6-dehydrosuberyl-CoA semialdehyde + NADP+ + H2O <=> 3-Oxo-5,6-dehydrosuberyl-CoA + NADPH + H+ (R09820, EC 1.2.1.91). Catalysed by oxepin-CoA hydrolase / 3-oxo-5,6-dehydrosuberyl-CoA semialdehyde dehydrogenase: paaZ.
6) 3-Oxo-5,6-dehydrosuberyl-CoA => 5-Carboxy-2-pentenoyl-CoA. 3-Oxo-5,6-dehydrosuberyl-CoA + CoA <=> 5-Carboxy-2-pentenoyl-CoA + Acetyl-CoA (R09839, EC 2.3.1.223). Catalysed by 2-(1,2-epoxy-1,2-dihydrophenyl)acetyl-CoA isomerase: OG417_42590, OG417_51995.
7) 5-Carboxy-2-pentenoyl-CoA => (3S)-3-Hydroxyadipyl-CoA. 5-Carboxy-2-pentenoyl-CoA + H2O <=> (3S)-3-Hydroxyadipyl-CoA (R06942, EC 4.2.1.17). Catalysed by enoyl-CoA hydratase: OG417_16040, OG417_42120.
8) (3S)-3-Hydroxyadipyl-CoA => 3-Oxoadipyl-CoA. (3S)-3-Hydroxyadipyl-CoA + NAD+ <=> 3-Oxoadipyl-CoA + NADH + H+ (R06941, EC 1.1.1.157). Catalysed by 3-hydroxybutyryl-CoA dehydrogenase: OG417_09860, OG417_12705, OG417_12710.
9) 3-Oxoadipyl-CoA => Succinyl-CoA. Reaction R00829. No gene is listed for this step.

Further reactions
3-(2,3-Dihydroxyphenyl)propanoate => 2-Hydroxy-6-oxonona-2,4-diene-1,9-dioate. 3-(2,3-Dihydroxyphenyl)propanoate + Oxygen <=> 2-Hydroxy-6-oxonona-2,4-diene-1,9-dioate (R04376, EC 1.13.11.16). Catalysed by 2,3-dihydroxyphenylpropionate 1,2-dioxygenase: OG417_12805.
2-Hydroxy-6-oxonona-2,4-diene-1,9-dioate => Succinate + 2-Hydroxy-2,4-pentadienoate. 2-Hydroxy-2,4-pentadienoate + Succinate <=> 2-Hydroxy-6-oxonona-2,4-diene-1,9-dioate + H2O (R02603, EC 3.7.1.14). Catalysed by 2-hydroxy-6-oxonona-2,4-dienedioate hydrolase: OG417_12800.
3-(3-Hydroxyphenyl)propanoic acid => 3-(2,3-Dihydroxyphenyl)propanoate. 3-(3-Hydroxyphenyl)propanoic acid + Oxygen + NADH + H+ <=> 3-(2,3-Dihydroxyphenyl)propanoate + H2O + NAD+ (R06786, EC 1.14.13.127). Catalysed by 3-(3-hydroxy-phenyl)propionate hydroxylase: OG417_12770, OG417_12780.
Phenylpropanoate => cis-3-(Carboxy-ethyl)-3,5-cyclo-hexadiene-1,2-diol. Phenylpropanoate + Oxygen + NADH + H+ <=> cis-3-(Carboxy-ethyl)-3,5-cyclo-hexadiene-1,2-diol + NAD+ (R06782, EC 1.14.12.19). Catalysed by 3-phenylpropionate/trans-cinnamate dioxygenase ferredoxin reductase component: OG417_18705, OG417_19725, OG417_26310; 3-phenylpropionate/trans-cinnamate dioxygenase ferredoxin component: OG417_23315, OG417_27540.
Phenylacetyl-CoA => Phenylacetic acid. Phenylacetyl-CoA + H2O <=> Phenylacetic acid + CoA (R09840, EC 3.1.2.-). Catalysed by acyl-CoA thioesterase: paaI (OG417_36705).
Phenylpyruvate <=> L-Phenylalanine. L-Phenylalanine + 2-Oxoglutarate <=> Phenylpyruvate + L-Glutamate (R00694, EC 2.6.1.1, 2.6.1.9). Catalysed by aspartate aminotransferase: OG417_00990, OG417_05320, OG417_19905; histidinol-phosphate aminotransferase: hisC (OG417_03630), cobC (OG417_14305), OG417_20710.
Phenylpyruvate => 2-Hydroxyphenylacetate. Phenylpyruvate + Oxygen <=> 2-Hydroxyphenylacetate + CO2 (R01372, EC 1.13.11.27). Catalysed by 4-hydroxyphenylpyruvate dioxygenase: hppD (OG417_43635).
2-Phenylacetamide => Phenylacetic acid. 2-Phenylacetamide + H2O <=> Phenylacetic acid + Ammonia (R02540, EC 3.5.1.4). Catalysed by amidase: OG417_00935, OG417_07630, OG417_14465, OG417_18510, OG417_23390, OG417_44085.
L-Phenylalanine => 2-Phenylacetamide. L-Phenylalanine + Oxygen <=> 2-Phenylacetamide + CO2 (R00698, EC 1.11.1.21). Catalysed by catalase-peroxidase: katG (OG417_14080).
L-Phenylalanine => Phenethylamine. L-Phenylalanine <=> Phenethylamine + CO2 (R00699, EC 4.1.1.28). Catalysed by aromatic-L-amino-acid/L-tryptophan decarboxylase: OG417_27950, OG417_29015.

Compounds on the reference map, across all species
Pyruvate; Acetyl-CoA; Succinate; L-Phenylalanine; L-Tyrosine; Acetaldehyde; Succinyl-CoA; Fumarate; Phenylpyruvate; trans-Cinnamate; Benzoyl-CoA; Phenylacetyl-CoA; 2-Hydroxy-2,4-pentadienoate; Phenylacetaldehyde; 4-Hydroxyphenylacetate; 3-(2-Hydroxyphenyl)propanoate; trans-2-Hydroxycinnamate; alpha-Oxo-benzeneacetic acid; 3-Oxoadipyl-CoA; D-Phenylalanine; 2-Phenylacetamide; 2-Hydroxy-3-phenylpropenoate; N-Acetyl-L-phenylalanine; 4-Hydroxy-2-oxopentanoate; 3-(2,3-Dihydroxyphenyl)propanoate; Phenylacetylglutamine; 2-Hydroxy-6-oxonona-2,4-diene-1,9-dioate; Phenethylamine; 3-Hydroxyphenylacetate; Phenylacetylglycine; Phenyllactate; Phenylpropanoate; 2-Hydroxyphenylacetate; Phenylethyl alcohol; 2,6-Dihydroxyphenylacetate; Phenylacetic acid; 3-(3-Hydroxyphenyl)propanoic acid; cis-3-(Carboxy-ethyl)-3,5-cyclo-hexadiene-1,2-diol; trans-3-Hydroxycinnamate; cis-3-(3-Carboxyethenyl)-3,5-cyclohexadiene-1,2-diol; trans-2,3-Dihydroxycinnamate; 2-Hydroxy-6-ketononatrienedioate; 5-Carboxy-2-pentenoyl-CoA; (3S)-3-Hydroxyadipyl-CoA; Phenylglyoxylyl-CoA; 3-Oxo-5,6-dehydrosuberyl-CoA; 3-Oxo-5,6-dehydrosuberyl-CoA semialdehyde; 2-Oxepin-2(3H)-ylideneacetyl-CoA; 2-(1,2-Epoxy-1,2-dihydrophenyl)acetyl-CoA; Polyporic acid

Modules complete in this genome
Trans-cinnamate degradation, trans-cinnamate => acetyl-CoA (M00545)

Related pathways
Glycolysis / Gluconeogenesis; Citrate cycle (TCA cycle); Tyrosine metabolism; Benzoate degradation; Phenylalanine, tyrosine and tryptophan biosynthesis; Styrene degradation
